Pathway: Protein export - Entomospira culicis
KEGG pathway ecul03060
Organism: Entomospira culicis (Prokaryotes > Bacteria > Spirochaetota > Entomospira)
Projected from a reference pathway through KEGG orthologs, so not all of it need apply to this organism.
Only part of this genome's gene assignments is listed here.
Class: Genetic Information Processing > Folding, sorting and degradation

## Genes
secA (PVA46_05930): preprotein translocase subunit SecA [K03070; EC 7.4.2.8]
secE (PVA46_07295): preprotein translocase subunit SecE [K03073]
secG (PVA46_01665): preprotein translocase subunit SecG [K03075]
secY (PVA46_06790): preprotein translocase subunit SecY [K03076]
lepB (PVA46_02265): signal peptidase I [K03100; EC 3.4.21.89]
lepB (PVA46_02270): signal peptidase I [K03100; EC 3.4.21.89]
lepB (PVA46_06305): signal peptidase I [K03100; EC 3.4.21.89]
lspA (PVA46_02620): signal peptidase II [K03101; EC 3.4.23.36]
ffh (PVA46_03240): signal recognition particle subunit SRP54 [K03106; EC 3.6.5.4]
ftsY (PVA46_02330): fused signal recognition particle receptor [K03110]
yajC (PVA46_01130): preprotein translocase subunit YajC [K03210]
secD (PVA46_01135): SecD/SecF fusion protein [K12257]
